# Galactose metabolism - Brasilonema sennae
KEGG pathway bsen00052
Organism: Brasilonema sennae (Prokaryotes > Bacteria > Cyanobacteriota > Brasilonema)
Derived from the reference map by orthology, which does not show that the pathway is active here.
Only part of this genome's gene assignments is listed here.
Class: Metabolism > Carbohydrate metabolism

Reactions:
UDP-alpha-D-galactose <=> UDP-glucose. UDP-glucose <=> UDP-alpha-D-galactose (R00291, EC 5.1.3.2). Catalysed by UDP-glucose 4-epimerase: galE (DP114_24620).
D-Tagatose 6-phosphate <=> D-Tagatose 1,6-bisphosphate. D-Tagatose 6-phosphate + ATP <=> D-Tagatose 1,6-bisphosphate + ADP (R03236, EC 2.7.1.11). Catalysed by ATP-dependent phosphofructokinase / diphosphate-dependent phosphofructokinase: DP114_19875.

Modules complete in this genome:
UDP-Galf biosynthesis, UDP-Glc => UDP-Galf (M01004)
